Glycolysis in Pseudidiomarina halophila

Class: Carbohydrate degradation. Proteins placed by automatic annotation (unreviewed entries).

Sub-pathway: D-glyceraldehyde 3-phosphate and glycerone phosphate from D-glucose
Step 2 of 4: glucose-6-phosphate isomerase (EC 5.3.1.9). Genes: pgi (CWI69_00045, A0A432XYS8)
  alpha-D-glucose 6-phosphate = beta-D-fructose 6-phosphate [RHEA:11816]
Step 3 of 4: 6-phosphofructokinase (EC 2.7.1.11). Genes: CWI69_12185 (A0A432XR51)
  beta-D-fructose 6-phosphate + ATP = beta-D-fructose 1,6-bisphosphate + ADP + H(+) [RHEA:16109]
Step 4 of 4: fructose-bisphosphate aldolase (EC 4.1.2.13). Genes: CWI69_11070 (A0A432XSG2)
  beta-D-fructose 1,6-bisphosphate = D-glyceraldehyde 3-phosphate + dihydroxyacetone phosphate [RHEA:14729]

Sub-pathway: D-glyceraldehyde 3-phosphate from glycerone phosphate
Step 1 of 1: triose-phosphate isomerase (EC 5.3.1.1). Genes: tpiA (CWI69_01430, A0A432XZI2)
  D-glyceraldehyde 3-phosphate = dihydroxyacetone phosphate [RHEA:18585]

Sub-pathway: pyruvate from D-glyceraldehyde 3-phosphate
Step 2 of 5: phosphoglycerate kinase (EC 2.7.2.3). Genes: pgk (CWI69_11065, A0A432XS48)
  (2R)-3-phosphoglycerate + ATP = (2R)-3-phospho-glyceroyl phosphate + ADP [RHEA:14801]
Step 3 of 5: phosphoglycerate mutase (2,3-diphosphoglycerate-dependent) (EC 5.4.2.11); phosphoglycerate mutase (2,3-diphosphoglycerate-independent) (EC 5.4.2.12). Genes: gpmI (CWI69_07475, A0A432XVU9)
  (2R)-2-phosphoglycerate = (2R)-3-phosphoglycerate [RHEA:15901]
Step 4 of 5: phosphopyruvate hydratase (EC 4.2.1.11). Genes: eno (CWI69_02810, A0A432Y089)
  (2R)-2-phosphoglycerate = phosphoenolpyruvate + H2O [RHEA:10164]
Step 5 of 5: pyruvate kinase (EC 2.7.1.40). Genes: pyk (CWI69_03410, A0A432Y0L3)
  pyruvate + ATP = phosphoenolpyruvate + ADP + H(+) [RHEA:18157]
